Apoptotic factor-mediated response

Organism: Gallus gallus
Source: Reactome R-GGA-111471

Inferred computationally, by protein orthology, from the curated human pathway; names of forms and residue numbers follow that pathway's proteins.

Parent pathway: Intrinsic Pathway for Apoptosis
Contains the pathways:
- Release of apoptotic factors from the mitochondria
- SMAC, XIAP-regulated apoptotic response
- Cytochrome c-mediated apoptotic response

Evidence (PubMed): 15077149, 12042762

Members (sub-pathways included) (16): A0A8V0ZUL9, APAF1, APIP, AVEN, BAK1, BIRC8, CARD8, CASP3, CASP7, CASP9, CYC, DFNA5, DIABLO, GSDMA, MAPK3, SEPTIN4